Organism: Zoysia japonica ssp. nagirizaki
Source: MapMan bin assignment (PLAZA 5.0)

Photoreceptor (1):
Zjn_sc00011.1.g06780.1.sm.mkhc

MapMan bin: External stimuli response > light > UV-A/blue light > PLP-mediated photoperception
Identifier: 26.1.2.4
Parent bin: External stimuli response > light > UV-A/blue light
Child terms with annotated genes: External stimuli response > light > UV-A/blue light > PLP-mediated photoperception > photoreceptor (PLP) (1)
